Glycolysis / Gluconeogenesis - Candidatus Moranella endobia PCIT
KEGG pathway men00010
Organism: Candidatus Moranella endobia PCIT (Prokaryotes > Bacteria > Enterobacteria > Moranella)
Genes are placed on KEGG's reference pathway by orthology. The organism may not use every step.
Only part of this genome's gene assignments is listed here.
Class: Metabolism > Carbohydrate metabolism

Glycolysis, core module involving three-carbon compounds (module M00002, complete in this genome)
Step 1: Glycerone phosphate <=> D-Glyceraldehyde 3-phosphate. D-Glyceraldehyde 3-phosphate <=> Glycerone phosphate (R01015, EC 5.3.1.1). Catalysed by triosephosphate isomerase (TIM): tim (MEPCIT_279).
Step 2: D-Glyceraldehyde 3-phosphate <=> 3-Phospho-D-glyceroyl phosphate. D-Glyceraldehyde 3-phosphate + Orthophosphate + NAD+ <=> 3-Phospho-D-glyceroyl phosphate + NADH + H+ (R01061, EC 1.2.1.12). Catalysed by glyceraldehyde 3-phosphate dehydrogenase (phosphorylating): gapA (MEPCIT_049).
Step 3: 3-Phospho-D-glyceroyl phosphate <=> 3-Phospho-D-glycerate. ATP + 3-Phospho-D-glycerate <=> ADP + 3-Phospho-D-glyceroyl phosphate (R01512, EC 2.7.2.3). Catalysed by phosphoglycerate kinase: pgk (MEPCIT_226).
Step 4: 3-Phospho-D-glycerate <=> 2-Phospho-D-glycerate. 2-Phospho-D-glycerate <=> 3-Phospho-D-glycerate (R01518, EC 5.4.2.11). Catalysed by 2,3-bisphosphoglycerate-dependent phosphoglycerate mutase: gpmA (MEPCIT_097).
Step 5: 2-Phospho-D-glycerate <=> Phosphoenolpyruvate. 2-Phospho-D-glycerate <=> Phosphoenolpyruvate + H2O (R00658, EC 4.2.1.11). Catalysed by enolase 1/2/3: eno (MEPCIT_202).
Step 6: Phosphoenolpyruvate => Pyruvate. ATP + Pyruvate <=> ADP + Phosphoenolpyruvate (R00200, EC 2.7.1.40). Catalysed by pyruvate kinase: pykF (MEPCIT_131).

Pyruvate oxidation, pyruvate => acetyl-CoA (module M00307, complete in this genome)
Step 1: Pyruvate + Thiamin diphosphate => 2-(alpha-Hydroxyethyl)thiamine diphosphate. Pyruvate + Thiamin diphosphate <=> 2-(alpha-Hydroxyethyl)thiamine diphosphate + CO2 (R00014, EC 1.2.4.1). Catalysed by pyruvate dehydrogenase E1 component: MEPCIT_194.
Step 2: 2-(alpha-Hydroxyethyl)thiamine diphosphate + Enzyme N6-(lipoyl)lysine <=> [Dihydrolipoyllysine-residue acetyltransferase] S-acetyldihydrolipoyllysine + Thiamin diphosphate (R03270, EC 1.2.4.1). Catalysed by pyruvate dehydrogenase E1 component: MEPCIT_194.
Step 3: [Dihydrolipoyllysine-residue acetyltransferase] S-acetyldihydrolipoyllysine <=> Acetyl-CoA + Enzyme N6-(dihydrolipoyl)lysine. Acetyl-CoA + Enzyme N6-(dihydrolipoyl)lysine <=> CoA + [Dihydrolipoyllysine-residue acetyltransferase] S-acetyldihydrolipoyllysine (R02569, EC 2.3.1.12). Catalysed by pyruvate dehydrogenase E2 component (dihydrolipoyllysine-residue acetyltransferase): MEPCIT_195.
  Alternative to steps 1-3: Pyruvate => Acetyl-CoA. Pyruvate + CoA + NAD+ <=> Acetyl-CoA + CO2 + NADH + H+ (R00209, EC 1.2.1.104). Catalysed by pyruvate dehydrogenase E1 component: MEPCIT_194; dihydrolipoyl dehydrogenase: MEPCIT_196; pyruvate dehydrogenase E2 component (dihydrolipoyllysine-residue acetyltransferase): MEPCIT_195. Alternatively: 2 Reduced ferredoxin + Acetyl-CoA + CO2 + 2 H+ <=> 2 Oxidized ferredoxin + Pyruvate + CoA (R01196, EC 1.2.7.1). Catalysed by pyruvate-ferredoxin/flavodoxin oxidoreductase: MEPCIT_225. Alternatively: Pyruvate + CoA + Oxidized flavodoxin <=> Acetyl-CoA + CO2 + Reduced flavodoxin (R10866, EC 1.2.8.1). Catalysed by pyruvate-ferredoxin/flavodoxin oxidoreductase: MEPCIT_225.
Step 4: Enzyme N6-(dihydrolipoyl)lysine <=> Enzyme N6-(lipoyl)lysine. Enzyme N6-(dihydrolipoyl)lysine + NAD+ <=> Enzyme N6-(lipoyl)lysine + NADH + H+ (R07618, EC 1.8.1.4). Catalysed by dihydrolipoyl dehydrogenase: MEPCIT_196.

Glycolysis (Embden-Meyerhof pathway), glucose => pyruvate (module M00001, partly present)
Step 1: alpha-D-Glucose => alpha-D-Glucose 6-phosphate. Reaction R01786 or R02189 or R09085.
Step 2: alpha-D-Glucose 6-phosphate <=> D-Fructose 6-phosphate (R13199, EC 5.3.1.9). Catalysed by glucose-6-phosphate isomerase: pgi (MEPCIT_116).
Step 3: D-Fructose 6-phosphate => D-Fructose 1,6-bisphosphate. ATP + D-Fructose 6-phosphate <=> ADP + D-Fructose 1,6-bisphosphate (R00756, EC 2.7.1.11). Catalysed by 6-phosphofructokinase 1: pfkA (MEPCIT_280).
Step 4: D-Fructose 1,6-bisphosphate <=> Glycerone phosphate + D-Glyceraldehyde 3-phosphate (R01068, EC 4.1.2.13). Catalysed by fructose-bisphosphate aldolase, class II: fbaA (MEPCIT_227).
Step 5: Glycerone phosphate <=> D-Glyceraldehyde 3-phosphate. Reaction R01015 (tim), as in step 1 of module M00002.
Step 6: D-Glyceraldehyde 3-phosphate <=> 3-Phospho-D-glyceroyl phosphate. Reaction R01061 (gapA), as in step 2 of module M00002.
Step 7: 3-Phospho-D-glyceroyl phosphate <=> 3-Phospho-D-glycerate. Reaction R01512 (pgk), as in step 3 of module M00002.
Step 8: 3-Phospho-D-glycerate <=> 2-Phospho-D-glycerate. Reaction R01518 (gpmA), as in step 4 of module M00002.
Step 9: 2-Phospho-D-glycerate <=> Phosphoenolpyruvate. Reaction R00658 (eno), as in step 5 of module M00002.
Step 10: Phosphoenolpyruvate => Pyruvate. Reaction R00200 (pykF), as in step 6 of module M00002.

Further reactions
  alpha-D-Glucose 6-phosphate <=> beta-D-Glucose 6-phosphate (R02739, EC 5.3.1.9). Catalysed by glucose-6-phosphate isomerase: pgi.
  alpha-D-Glucose 6-phosphate <=> beta-D-Fructose 6-phosphate (R02740, EC 5.3.1.9). Catalysed by glucose-6-phosphate isomerase: pgi.

Modules complete in this genome
  Glycolysis, core module involving three-carbon compounds (M00002)
  Pyruvate oxidation, pyruvate => acetyl-CoA (M00307)
